L-proline degradation into L-glutamate in Oesophagostomum dentatum

Class: Amino-acid degradation. Proteins placed by automatic annotation (unreviewed entries).

Sub-pathway: L-glutamate from L-proline
Step 2 of 2: L-glutamate gamma-semialdehyde dehydrogenase (EC 1.2.1.88). Genes: OESDEN_02473 (A0A0B1TJ13)
  L-glutamate 5-semialdehyde + NAD(+) + H2O = L-glutamate + NADH + 2 H(+) [RHEA:30235]
